MapMan bin: Protein modification > lipidation > glycophosphatidylinositol (GPI) anchor addition > GPI pre-assembly > mannosyltransferase-I complex
Species: Medicago truncatula
Database: MapMan bin assignment (PLAZA 5.0)
Identifier: 18.3.4.1.3
Parent bin: Protein modification > lipidation > glycophosphatidylinositol (GPI) anchor addition > GPI pre-assembly
Child terms with annotated genes: Protein modification > lipidation > glycophosphatidylinositol (GPI) anchor addition > GPI pre-assembly > mannosyltransferase-I complex > alpha-1,4-mannosyltransferase component PIG-M (3); Protein modification > lipidation > glycophosphatidylinositol (GPI) anchor addition > GPI pre-assembly > mannosyltransferase-I complex > stabilizing component PIG-X (1)

Protein modification > lipidation > glycophosphatidylinositol (GPI) anchor addition > GPI pre-assembly > mannosyltransferase-I complex > alpha-1,4-mannosyltransferase component PIG-M (3):
Medtr1g058230, Medtr6g051670, Medtr8g040610

Protein modification > lipidation > glycophosphatidylinositol (GPI) anchor addition > GPI pre-assembly > mannosyltransferase-I complex > stabilizing component PIG-X (1):
Medtr8g066330
